Peptidyl-diphthamide biosynthesis in Maudiozyma saulgeensis

Class: Protein modification. Proteins placed by automatic annotation (unreviewed entries).

Member: 2-(3-amino-3-carboxypropyl)histidine synthase (EC 2.5.1.108). Genes: KASA_0I02519G (A0A1X7R9S9)
  L-histidyl-[translation elongation factor 2] + S-adenosyl-L-methionine = 2-[(3S)-amino-3-carboxypropyl]-L-histidyl-[translation elongation factor 2] + S-methyl-5'-thioadenosine + H(+) [RHEA:36783]
Member: diphthine methyl ester synthase (EC 2.1.1.314). Genes: KASA_0J03014G (A0A1X7R8L3)
  2-[(3S)-amino-3-carboxypropyl]-L-histidyl-[translation elongation factor 2] + 4 S-adenosyl-L-methionine = diphthine methyl ester-[translation elongation factor 2] + 4 S-adenosyl-L-homocysteine + 3 H(+) [RHEA:42652]
Member. Genes: KASA_0Q06996G (A0A1X7QY21)
  [3Fe-4S](1+)-[protein] + Fe(2+)-[Dph3] = [3Fe-4S](0)-[protein] + Fe(3+)-[Dph3] [RHEA:71235]
  2 [3Fe-4S](0)-[protein] + 2 Fe(2+)-[Dph3] + NADH = 2 [4Fe-4S](1+)-[protein] + 2 [Dph3] + NAD(+) + H(+) [RHEA:71239]
Member. Genes: KASA_0N06105G (A0A1X7R4N4)
  2 [3Fe-4S](0)-[protein] + 2 Fe(2+)-[Dph3] + NADH = 2 [4Fe-4S](1+)-[protein] + 2 [Dph3] + NAD(+) + H(+) [RHEA:71239]
  [3Fe-4S](1+)-[protein] + Fe(2+)-[Dph3] = [3Fe-4S](0)-[protein] + Fe(3+)-[Dph3] [RHEA:71235]
Other members. Genes: KASA_0Q12507G (A0A1X7QZ98), KASA_0L00506G (A0A1X7R5U3)
